Organism: Oryza sativa Japonica Group
Source: MapMan bin assignment (MapMan store resource 541)

Genes assigned to this bin (1):
- LOC4340826 (ERAD-associated E3 ubiquitin-protein ligase HRD1-like)

MapMan bin: Protein homeostasis > ubiquitin-proteasome system > membrane-associated protein degradation > ER-associated protein degradation (ERAD) > HRD1 E3 ubiquitin ligase complex > E3 ubiquitin ligase component HRD1
Identifier: 19.2.4.2.1.1
Parent bin: Protein homeostasis > ubiquitin-proteasome system > membrane-associated protein degradation > ER-associated protein degradation (ERAD) > HRD1 E3 ubiquitin ligase complex
